Organism: Candidatus Ishikawaella capsulata Mpkobe, genome GCF_000828515.1 (Gammaproteobacteria); 3 of 12 orthologous groups of one pathway present.

- RlmE, 23S rRNA U2552 (ribose-2'-O)-methylase RlmE/FtsJ (COG0293; EC 2.1.1.166): ICMP_RS01430 (WP_041069159.1, 208 aa)
- RlmN, 23S rRNA A2503 and tRNA A37 adenine C2-methylase RlmN (COG0820; EC 2.1.1.192): ICMP_RS00350 (WP_052456794.1, 374 aa)
- RluA, 23S rRNA- or tRNA-specific pseudouridine synthase RluA (COG0564; EC 5.4.99.28;EC 5.4.99.29): ICMP_RS01860 (WP_041069348.1, 317 aa)
Not found in this genome: RlmF (COG3129), RlmH (COG1576), RlmJ (COG2961), RlmK (COG1092), RlmL (COG0116), RlmM (COG2933), RlhA (COG0826), MrnC (COG1939), YhaM (COG3481)

Pathway or system: 23S rRNA modification.
